One subsystem of EMBL GEMs Helcococcus sueciensis DSM 17243, a genome-scale metabolic model of Helcococcus sueciensis DSM 17243: 3 reactions and 2 genes.
The model file names no subsystems; reactions are grouped by the subsystem or pathway that their identifiers have in BiGG, VMH, KEGG or MetaCyc, so a group may be only a fragment of its pathway.

1. Allantoinase, EC 3.5.2.5
   Allantoin + H2O → Allantoate + H+  (cytosol)
   Genes: WP_027347873.1

2. Carbamate kinase, EC 2.7.2.2
   ATP + CO2 + Ammonium ⇌ ADP + Carbamoyl phosphate + 2 H+  (cytosol)
   Genes: WP_027348305.1

3. Ureidoglycolate hydrolase, EC 3.5.3.19
   2 H+ + H2O + (-)-Ureidoglycolate → CO2 + Glyoxylate + 2 Ammonium  (cytosol)

Subsystem: Nitrogen metabolism